Chorismate biosynthesis in Thermodesulfobium acidiphilum

Class: Metabolic intermediate biosynthesis. Proteins placed by automatic annotation (unreviewed entries).

Sub-pathway: chorismate from D-erythrose 4-phosphate and phosphoenolpyruvate
Step 3 of 7: 3-dehydroquinate dehydratase (EC 4.2.1.10). Genes: aroQ (TDSAC_1315, A0A2R4W1R8)
  3-dehydroquinate = 3-dehydroshikimate + H2O [RHEA:21096]
Step 4 of 7: shikimate dehydrogenase (NADP(+)) (EC 1.1.1.25). Genes: aroE (TDSAC_1628, A0A2R4W2I3)
  shikimate + NADP(+) = 3-dehydroshikimate + NADPH + H(+) [RHEA:17737]
Step 5 of 7: shikimate kinase (EC 2.7.1.71). Genes: aroK (TDSAC_1630, A0A2R4W2N3)
  shikimate + ATP = 3-phosphoshikimate + ADP + H(+) [RHEA:13121]
Step 6 of 7: 3-phosphoshikimate 1-carboxyvinyltransferase (EC 2.5.1.19). Genes: aroA (TDSAC_0715, A0A2R4VZU6)
  3-phosphoshikimate + phosphoenolpyruvate = 5-O-(1-carboxyvinyl)-3-phosphoshikimate + phosphate [RHEA:21256]
Step 7 of 7: chorismate synthase (EC 4.2.3.5). Genes: aroC (TDSAC_1631, A0A2R4W2C8)
  5-O-(1-carboxyvinyl)-3-phosphoshikimate = chorismate + phosphate [RHEA:21020]
